Pathway: Lysine degradation - Algoriphagus halophilus
KEGG pathway ahap00310
Organism: Algoriphagus halophilus (Prokaryotes > Bacteria > Bacteroidota > Algoriphagus)
The steps and any description are KEGG's general ones. This genome's genes are matched to them by orthology.
Only part of this genome's gene assignments is listed here.
Class: Metabolism > Amino acid metabolism

[Reactions]
(S)-2-Hydroxyglutarate => 2-Oxoglutarate. (S)-2-Hydroxyglutarate + Quinone <=> 2-Oxoglutarate + Hydroquinone (R12217, EC 1.1.5.13). Catalysed by (S)-2-hydroxyglutarate dehydrogenase: lhgO (V8V91_01180).
Enzyme N6-(dihydrolipoyl)lysine => Enzyme N6-(lipoyl)lysine. Enzyme N6-(dihydrolipoyl)lysine + NAD+ <=> Enzyme N6-(lipoyl)lysine + NADH + H+ (R07618, EC 1.8.1.4). Catalysed by dihydrolipoyl dehydrogenase: lpdA (V8V91_12280), lpdA (V8V91_20615).
